Organism: Hansschlegelia quercus. Proteins placed by automatic annotation (unreviewed entries).

Other members. Genes: EYR15_12730 (A0A4Q9GFX4)

Pathway: UDP-alpha-D-xylose biosynthesis (nucleotide-sugar biosynthesis) in Hansschlegelia quercus.
